Amino acid metabolism > amino acid degradation > aromatic amino acids > aromatic amino acid hydroxylase (AAH)
Physcomitrium patens, MapMan bin assignment (MapMan store resource 542)

Identifier: 4.6.8.2
Parent bin: Amino acid metabolism > amino acid degradation > aromatic amino acids

Genes assigned to this bin (1):
- pp3c8_13930v3.1
